Tricarboxylic acid cycle in Ruminococcus champanellensis 18P13 = JCM 17042

Class: Carbohydrate metabolism. Proteins placed by automatic annotation (unreviewed entries).

Sub-pathway: (S)-malate from fumarate
Step 1 of 1: fumarate hydratase (EC 4.2.1.2). Genes: fumC (RUM_10950, D4LCA3)
  (S)-malate = fumarate + H2O [RHEA:12460]

Sub-pathway: isocitrate from oxaloacetate
Step 1 of 2: citrate synthase (unknown stereospecificity) (EC 2.3.3.16); citrate (Si)-synthase (EC 2.3.3.1). Genes: RUM_03810 (D4LAH2), RUM_11710 (D4LCH0)
  oxaloacetate + acetyl-CoA + H2O = citrate + CoA + H(+) [RHEA:16845]

Not placed at a step:
Other members. Genes: RUM_21050 (D4LET0)
